Cell cycle organisation > mitosis and meiosis > chromosome segregation > centromere assembly and maintenance > chromosome passenger complex (CPC) > component BORR
Zostera marina, MapMan bin assignment (PLAZA 5.0)

Identifier: 13.3.2.2.1.3
Parent bin: Cell cycle organisation > mitosis and meiosis > chromosome segregation > centromere assembly and maintenance > chromosome passenger complex (CPC)

Genes assigned to this bin (1):
- Zosma01g27140
